Protein export - Chlamydomonas reinhardtii
KEGG pathway cre03060
Organism: Chlamydomonas reinhardtii (Eukaryotes > Plants > Green algae > Chlorophyceae)
Genes are placed on KEGG's reference pathway by orthology. The organism may not use every step.
Class: Genetic Information Processing > Folding, sorting and degradation

The protein export is the active transport of proteins from the cytoplasm to the exterior of the cell, or to the periplasmic compartment in Gram-negative bacteria. The sec dependent pathway is the general protein export system that transports newly synthesized proteins into or across the cell membrane. The translocation channel is formed from a conserved trimeric membrane protein complex, called the Sec61/SecY complex. The twin-arginine translocation (Tat) pathway is another protein transport system that transports folded proteins in bacteria, archaea, and chloroplasts. Many Tat systems comprise three functionally different membrane proteins, TatA, TatB, and TatC, but TatA and TatE seem to have overlapping functions, with TatA having by far the more important role.

Genes
  CHLRE_01g027100v5: uncharacterized protein [K09648; EC 3.4.21.-]
  CHLRE_01g031200v5: signal recognition particle subunit SRP14 [K03104]
  CHLRE_02g080600v5: uncharacterized protein [K09490; EC 5.6.1.10]
  CHLRE_02g080700v5: uncharacterized protein [K09490; EC 5.6.1.10]
  CHLRE_02g084050v5: translocation protein SEC62 [K12275]
  CHLRE_02g095070v5: signal recognition particle subunit SRP19 [K03105]
  CHLRE_02g096850v5: SRP-independent targeting protein 2 [K27164]
  CHLRE_03g145887v5: sec-independent protein translocase protein TatC [K03118]
  CHLRE_03g171350v5: protein transport protein SEC61 subunit alpha [K10956]
  CHLRE_03g182500v5: signal recognition particle subunit SRP72 [K03108]
  CHLRE_03g204800v5: uncharacterized protein [K01551; EC 7.3.2.7, 7.3.-.-]
  CHLRE_05g241450v5: fused signal recognition particle receptor [K03110]
  CHLRE_05g245158v5: uncharacterized protein [K01551; EC 7.3.2.7, 7.3.-.-]
  CHLRE_06g251900v5: YidC/Oxa1 family membrane protein insertase [K03217]
  CHLRE_06g267100v5: signal recognition particle subunit SRP68 [K03107]
  CHLRE_07g318450v5: protein transport protein SEC61 subunit beta [K09481]
  CHLRE_07g344350v5: uncharacterized protein [K03100; EC 3.4.21.89]
  CHLRE_09g387504v5: tail-anchored protein insertion receptor [K22384]
  CHLRE_09g406800v5: uncharacterized protein [K13280; EC 3.4.21.89]
  CHLRE_10g438550v5: sec-independent protein translocase protein TatA [K03116]
  CHLRE_11g467655v5: uncharacterized protein [K09647; EC 3.4.21.-]
  CHLRE_11g479750v5: uncharacterized protein [K03106; EC 3.6.5.4]
  CHLRE_12g517900v5: uncharacterized protein [K03070; EC 7.4.2.8]
  CHLRE_12g524200v5: signal peptidase complex subunit 2 [K12947; EC 3.4.-.-]
  CHLRE_12g546250v5: signal recognition particle subunit SRP9 [K03109]
  CHLRE_13g569200v5: uncharacterized protein [K03106; EC 3.6.5.4]
  CHLRE_14g620400v5: signal peptidase complex subunit 3 [K12948; EC 3.4.-.-]
  CHLRE_16g657850v5: translocation protein SEC63 [K09540]
  CHLRE_16g680230v5: protein transport protein SEC61 subunit gamma and related proteins [K07342]
  CHLRE_16g683950v5: signal recognition particle receptor subunit alpha [K13431]
  CHLRE_16g690200v5: YidC/Oxa1 family membrane protein insertase [K03217]
  CHLRE_17g718350v5: signal recognition particle receptor subunit beta [K12272]
  CHLRE_17g729800v5: YidC/Oxa1 family membrane protein insertase [K03217]
  CHLRE_24g755097v5: uncharacterized protein [K01551; EC 7.3.2.7, 7.3.-.-]

References
  Dalbey RE and Robinson C. Protein translocation into and across the bacterial plasma membrane and the plant thylakoid membrane. Trends Biochem Sci 24:17-22 (1999) doi:10.1016/S0968-0004(98)01333-4
  Berks BC et al. The Tat protein export pathway. Mol Microbiol 35:260-74 (2000) doi:10.1046/j.1365-2958.2000.01719.x
  Wexler M et al. TatD is a cytoplasmic protein with DNase activity. No requirement for TatD family proteins in sec-independent protein export. J Biol Chem 275:16717-22 (2000) doi:10.1074/jbc.M000800200
  Jongbloed JD et al. TatC is a specificity determinant for protein secretion via the twin-arginine translocation pathway. J Biol Chem 275:41350-7 (2000) doi:10.1074/jbc.M004887200
  Rapoport TA. Protein translocation across the eukaryotic endoplasmic reticulum and bacterial plasma membranes. Nature 450:663-9 (2007) doi:10.1038/nature06384
  Flower AM. The SecY translocation complex: convergence of genetics and structure. Trends Microbiol 15:203-10 (2007) doi:10.1016/j.tim.2007.03.001
  Osborne AR et al. Protein translocation by the Sec61/SecY channel. Annu Rev Cell Dev Biol 21:529-50 (2005) doi:10.1146/annurev.cellbio.21.012704.133214
  Paetzel M et al. Signal peptidases. Chem Rev 102:4549-80 (2002) doi:10.1021/cr010166y
  Paetzel M et al. The structure and mechanism of bacterial type I signal peptidases. A novel antibiotic target. Pharmacol Ther 87:27-49 (2000) doi:10.1016/S0163-7258(00)00064-4
  Ng SY et al. Archaeal signal peptidases. Microbiology 153:305-14 (2007) doi:10.1099/mic.0.2006/003087-0
  Desvaux M et al. Secretion and subcellular localizations of bacterial proteins: a semantic awareness issue. Trends Microbiol 17:139-45 (2009) doi:10.1016/j.tim.2009.01.004
  Nakatogawa H et al. Control of SecA and SecM translation by protein secretion. Curr Opin Microbiol 7:145-50 (2004) doi:10.1016/j.mib.2004.01.001
